cadm1a
Organism: Danio rerio

Ligands in cell-cell communication lists:
- cadm1a: listed by CellChatDB; CADM signalling; cell-cell contact; PMID 24503895
- cadm1b: listed by CellChatDB; CADM signalling; cell-cell contact; PMID 24503895